EMBL GEMs Akkermansia glycaniphila: Transport, Inner Membrane
Organism: Akkermansia glycaniphila
66 reactions and 15 genes.
The model file names no subsystems; reactions are grouped by the subsystem or pathway that their identifiers have in BiGG, VMH, KEGG or MetaCyc, so a group may be only a fragment of its pathway.

reaction | equation | compartment | EC | gene rule | PMID
12DGR140tipp: 1,2 diacylglycerol transport via flipping (periplasm to cytoplasm, n-C14:0) | 1,2-Diacyl-sn-glycerol (ditetradecanoyl, n-C14:0) [periplasm] => 1,2-Diacyl-sn-glycerol (ditetradecanoyl, n-C14:0) [cytosol] | several | - | - | -
12DGR141tipp: 1,2 diacylglycerol transport via flipping (periplasm to cytoplasm, n-C14:1) | 1,2-Diacyl-sn-glycerol (ditetradec-7-enoyl, n-C14:1) [periplasm] => 1,2-Diacyl-sn-glycerol (ditetradec-7-enoyl, n-C14:1) [cytosol] | several | - | - | -
12DGR180tipp: 1,2 diacylglycerol transport via flipping (periplasm to cytoplasm, n-C18:0) | 1,2-Diacyl-sn-glycerol (dioctadecanoyl, n-C18:0) [periplasm] => 1,2-Diacyl-sn-glycerol (dioctadecanoyl, n-C18:0) [cytosol] | several | - | - | -
2AGPE120tipp: 2-Acyl-sn-glycero-3-phosphoethanolamine (n-C12:0) transporter via facilitated diffusion (periplasm) | 2-Acyl-sn-glycero-3-phosphoethanolamine (n-C12:0) [periplasm] => 2-Acyl-sn-glycero-3-phosphoethanolamine (n-C12:0) [cytosol] | several | - | - | -
2AGPE140tipp: 2-Acyl-sn-glycero-3-phosphoethanolamine (n-C14:0) transporter via facilitated diffusion (periplasm) | 2-Acyl-sn-glycero-3-phosphoethanolamine (n-C14:0) [periplasm] => 2-Acyl-sn-glycero-3-phosphoethanolamine (n-C14:0) [cytosol] | several | - | - | -
2AGPE141tipp: 2-Acyl-sn-glycero-3-phosphoethanolamine (n-C14:1) transporter via facilitated diffusion (periplasm) | 2-Acyl-sn-glycero-3-phosphoethanolamine (n-C14:1) [periplasm] => 2-Acyl-sn-glycero-3-phosphoethanolamine (n-C14:1) [cytosol] | several | - | - | -
2AGPE161tipp: 2-Acyl-sn-glycero-3-phosphoethanolamine (n-C16:1) transporter via facilitated diffusion (periplasm) | 2-Acyl-sn-glycero-3-phosphoethanolamine (n-C16:1) [periplasm] => 2-Acyl-sn-glycero-3-phosphoethanolamine (n-C16:1) [cytosol] | several | - | - | -
2AGPG120tipp: 2-Acyl-sn-glycero-3-phosphoglycerol (n-C12:0) transporter via facilitated diffusion (periplasm) | 2-Acyl-sn-glycero-3-phosphoglycerol (n-C12:0) [periplasm] => 2-Acyl-sn-glycero-3-phosphoglycerol (n-C12:0) [cytosol] | several | - | - | -
2AGPG140tipp: 2-Acyl-sn-glycero-3-phosphoglycerol (n-C14:0) transporter via facilitated diffusion (periplasm) | 2-Acyl-sn-glycero-3-phosphoglycerol (n-C14:0) [periplasm] => 2-Acyl-sn-glycero-3-phosphoglycerol (n-C14:0) [cytosol] | several | - | - | -
2AGPG141tipp: 2-Acyl-sn-glycero-3-phosphoglycerol (n-C14:1) transporter via facilitated diffusion (periplasm) | 2-Acyl-sn-glycero-3-phosphoglycerol (n-C14:1) [periplasm] => 2-Acyl-sn-glycero-3-phosphoglycerol (n-C14:1) [cytosol] | several | - | - | -
2AGPG160tipp: 2-Acyl-sn-glycero-3-phosphoglycerol (n-C16:0) transporter via facilitated diffusion (periplasm) | 2-Acyl-sn-glycero-3-phosphoglycerol (n-C16:0) [periplasm] => 2-Acyl-sn-glycero-3-phosphoglycerol (n-C16:0) [cytosol] | several | - | - | -
2AGPG161tipp: 2-Acyl-sn-glycero-3-phosphoglycerol (n-C16:1) transporter via facilitated diffusion (periplasm) | 2-Acyl-sn-glycero-3-phosphoglycerol (n-C16:1) [periplasm] => 2-Acyl-sn-glycero-3-phosphoglycerol (n-C16:1) [cytosol] | several | - | - | -
2AGPG180tipp: 2-Acyl-sn-glycero-3-phosphoglycerol (n-C18:0) transporter via facilitated diffusion (periplasm) | 2-Acyl-sn-glycero-3-phosphoglycerol (n-C18:0) [periplasm] => 2-Acyl-sn-glycero-3-phosphoglycerol (n-C18:0) [cytosol] | several | - | - | -
2AGPG181tipp: 2-Acyl-sn-glycero-3-phosphoglycerol (n-C18:1) transporter via facilitated diffusion (periplasm) | 2-Acyl-sn-glycero-3-phosphoglycerol (n-C18:1) [periplasm] => 2-Acyl-sn-glycero-3-phosphoglycerol (n-C18:1) [cytosol] | several | - | - | -
4HOXPACt2pp: 4 hydroxyphenylacetate transport in via proton symport periplasm | H+ [periplasm] + 4-Hydroxyphenylacetate [periplasm] => H+ [cytosol] + 4-Hydroxyphenylacetate [cytosol] | several | - | WP_067776051.1 | -
DARBt3ipp: D-arabinose transport via proton antiport (periplasm) | H+ [periplasm] + D Arabinose [cytosol] => H+ [cytosol] + D Arabinose [periplasm] | several | - | WP_071133215.1 | -
FEENTERtpp: Enterochelin transport (secretion) | Enterochelin [cytosol] + H+ [periplasm] => H+ [cytosol] + Enterochelin [periplasm] | several | - | - | -
FUCtpp: L-fucose transport via proton symport (periplasm) | L-Fucose [periplasm] + H+ [periplasm] <=> L-Fucose [cytosol] + H+ [cytosol] | several | - | WP_083076811.1 | -
GALCTNLt2pp: L-galactonate transport via proton symport (periplasm) | L-Galactonate [periplasm] + H+ [periplasm] => L-Galactonate [cytosol] + H+ [cytosol] | several | - | - | -
GLCURt2rpp: D-glucuronate transport via proton symport, reversible (periplasm) | D-Glucuronate [periplasm] + H+ [periplasm] <=> D-Glucuronate [cytosol] + H+ [cytosol] | several | - | WP_067774117.1 or WP_083077126.1 | -
GLUABUTt7pp: 4-aminobutyrate/glutamate antiport (periplasm) | 4-Aminobutanoate [cytosol] + L-Glutamate [periplasm] <=> L-Glutamate [cytosol] + 4-Aminobutanoate [periplasm] | several | - | WP_067777668.1 | -
GLYCtpp: Glycerol transport via channel (periplasm) | Glycerol [cytosol] <=> Glycerol [periplasm] | several | - | none (spontaneous) | -
H2Otpp: H2O transport via diffusion (periplasm) | H2O [periplasm] <=> H2O [cytosol] | several | - | none (spontaneous) | -
H2tpp: Hydrogen transport diffusion (periplasm) | H2 [periplasm] <=> H2 [cytosol] | several | - | none (spontaneous) | -
INOSTt4pp: Na+/myo-inositol symporter (periplasm) | Myo-Inositol [periplasm] + Sodium [periplasm] => Myo-Inositol [cytosol] + Sodium [cytosol] | several | - | WP_083076321.1 | -
K2L4Aabcpp: KDO(2)-lipid IV A transport via ABC system (periplasm) | ATP [cytosol] + H2O [cytosol] + KDO(2)-lipid IV(A) [cytosol] => ADP [cytosol] + H+ [cytosol] + Phosphate [cytosol] + KDO(2)-lipid IV(A) [periplasm] | several | - | WP_067777528.1 or WP_083076472.1 | -
PA120abcpp: Phosphatidate transport via ABC system (n-C12:0, periplasm) | ATP [cytosol] + H2O [cytosol] + 1,2-didodecanoyl-sn-glycerol 3-phosphate [cytosol] => ADP [cytosol] + H+ [cytosol] + Phosphate [cytosol] + 1,2-didodecanoyl-sn-glycerol 3-phosphate [periplasm] | several | - | WP_067777528.1 or WP_083076472.1 | -
PA140abcpp: Phosphatidate transport via ABC system (n-C14:0, periplasm) | ATP [cytosol] + H2O [cytosol] + 1,2-ditetradecanoyl-sn-glycerol 3-phosphate [cytosol] => ADP [cytosol] + H+ [cytosol] + Phosphate [cytosol] + 1,2-ditetradecanoyl-sn-glycerol 3-phosphate [periplasm] | several | - | WP_067777528.1 or WP_083076472.1 | -
PA141abcpp: Phosphatidate transport via ABC system (n-C14:1, periplasm) | ATP [cytosol] + H2O [cytosol] + 1,2-ditetradec-7-enoyl-sn-glycerol 3-phosphate [cytosol] => ADP [cytosol] + H+ [cytosol] + Phosphate [cytosol] + 1,2-ditetradec-7-enoyl-sn-glycerol 3-phosphate [periplasm] | several | - | WP_067777528.1 or WP_083076472.1 | -
PA160abcpp: Phosphatidate transport via ABC system (n-C16:0, periplasm) | ATP [cytosol] + H2O [cytosol] + 1,2-dihexadecanoyl-sn-glycerol 3-phosphate [cytosol] => ADP [cytosol] + H+ [cytosol] + Phosphate [cytosol] + 1,2-dihexadecanoyl-sn-glycerol 3-phosphate [periplasm] | several | - | WP_067777528.1 or WP_083076472.1 | -
PA161abcpp: Phosphatidate transport via ABC system (n-C16:1, periplasm) | ATP [cytosol] + H2O [cytosol] + 1,2-dihexadec-9-enoyl-sn-glycerol 3-phosphate [cytosol] => ADP [cytosol] + H+ [cytosol] + Phosphate [cytosol] + 1,2-dihexadec-9-enoyl-sn-glycerol 3-phosphate [periplasm] | several | - | WP_067777528.1 or WP_083076472.1 | -
PA180abcpp: Phosphatidate transport via ABC system (n-C18:0, periplasm) | ATP [cytosol] + H2O [cytosol] + 1,2-dioctadecanoyl-sn-glycerol 3-phosphate [cytosol] => ADP [cytosol] + H+ [cytosol] + Phosphate [cytosol] + 1,2-dioctadecanoyl-sn-glycerol 3-phosphate [periplasm] | several | - | WP_067777528.1 or WP_083076472.1 | -
PA181abcpp: Phosphatidate transport via ABC system (n-C18:1, periplasm) | ATP [cytosol] + H2O [cytosol] + 1,2-dioctadec-11-enoyl-sn-glycerol 3-phosphate [cytosol] => ADP [cytosol] + H+ [cytosol] + Phosphate [cytosol] + 1,2-dioctadec-11-enoyl-sn-glycerol 3-phosphate [periplasm] | several | - | WP_067777528.1 or WP_083076472.1 | -
PE120abcpp: Phosphatidylethanolamine transport via ABC system (n-C12:0, periplasm) | ATP [cytosol] + H2O [cytosol] + Phosphatidylethanolamine (didodecanoyl, n-C12:0) [cytosol] => ADP [cytosol] + H+ [cytosol] + Phosphate [cytosol] + Phosphatidylethanolamine (didodecanoyl, n-C12:0) [periplasm] | several | - | WP_067777528.1 or WP_083076472.1 | -
PE140abcpp: Phosphatidylethanolamine transport via ABC system (n-C14:0, periplasm) | ATP [cytosol] + H2O [cytosol] + Phosphatidylethanolamine (ditetradecanoyl, n-C14:0) [cytosol] => ADP [cytosol] + H+ [cytosol] + Phosphate [cytosol] + Phosphatidylethanolamine (ditetradecanoyl, n-C14:0) [periplasm] | several | - | WP_067777528.1 or WP_083076472.1 | -
PE141abcpp: Phosphatidylethanolamine transport via ABC system (n-C14:1, periplasm) | ATP [cytosol] + H2O [cytosol] + Phosphatidylethanolamine (ditetradec-7-enoyl, n-C14:1) [cytosol] => ADP [cytosol] + H+ [cytosol] + Phosphate [cytosol] + Phosphatidylethanolamine (ditetradec-7-enoyl, n-C14:1) [periplasm] | several | - | WP_067777528.1 or WP_083076472.1 | -
PE160abcpp: Phosphatidylethanolamine transport via ABC system (n-C16:0, periplasm) | ATP [cytosol] + H2O [cytosol] + Phosphatidylethanolamine (dihexadecanoyl, n-C16:0) [cytosol] => ADP [cytosol] + H+ [cytosol] + Phosphate [cytosol] + Phosphatidylethanolamine (dihexadecanoyl, n-C16:0) [periplasm] | several | - | WP_067777528.1 or WP_083076472.1 | -
PE161abcpp: Phosphatidylethanolamine transport via ABC system (n-C16:1, periplasm) | ATP [cytosol] + H2O [cytosol] + Phosphatidylethanolamine (dihexadec-9enoyl, n-C16:1) [cytosol] => ADP [cytosol] + H+ [cytosol] + Phosphate [cytosol] + Phosphatidylethanolamine (dihexadec-9enoyl, n-C16:1) [periplasm] | several | - | WP_067777528.1 or WP_083076472.1 | -
PE180abcpp: Phosphatidylethanolamine transport via ABC system (n-C18:0, periplasm) | ATP [cytosol] + H2O [cytosol] + Phosphatidylethanolamine (dioctadecanoyl, n-C18:0) [cytosol] => ADP [cytosol] + H+ [cytosol] + Phosphate [cytosol] + Phosphatidylethanolamine (dioctadecanoyl, n-C18:0) [periplasm] | several | - | WP_067777528.1 or WP_083076472.1 | -
PE181abcpp: Phosphatidylethanolamine transport via ABC system (n-C18:1, periplasm) | ATP [cytosol] + H2O [cytosol] + Phosphatidylethanolamine (dioctadec-11-enoyl, n-C18:1) [cytosol] => ADP [cytosol] + H+ [cytosol] + Phosphate [cytosol] + Phosphatidylethanolamine (dioctadec-11-enoyl, n-C18:1) [periplasm] | several | - | WP_067777528.1 or WP_083076472.1 | -
PG120abcpp: Phosphatidylglycerol transport via ABC system (n-C12:0, periplasm) | ATP [cytosol] + H2O [cytosol] + Phosphatidylglycerol (didodecanoyl, n-C12:0) [cytosol] => ADP [cytosol] + H+ [cytosol] + Phosphate [cytosol] + Phosphatidylglycerol (didodecanoyl, n-C12:0) [periplasm] | several | - | WP_067777528.1 or WP_083076472.1 | -
PG140abcpp: Phosphatidylglycerol transport via ABC system (n-C14:0, periplasm) | ATP [cytosol] + H2O [cytosol] + Phosphatidylglycerol (ditetradecanoyl, n-C14:0) [cytosol] => ADP [cytosol] + H+ [cytosol] + Phosphate [cytosol] + Phosphatidylglycerol (ditetradecanoyl, n-C14:0) [periplasm] | several | - | WP_067777528.1 or WP_083076472.1 | -
PG141abcpp: Phosphatidylglycerol transport via ABC system (n-C14:1, periplasm) | ATP [cytosol] + H2O [cytosol] + Phosphatidylglycerol (ditetradec-7-enoyl, n-C14:1) [cytosol] => ADP [cytosol] + H+ [cytosol] + Phosphate [cytosol] + Phosphatidylglycerol (ditetradec-7-enoyl, n-C14:1) [periplasm] | several | - | WP_067777528.1 or WP_083076472.1 | -
PG160abcpp: Phosphatidylglycerol transport via ABC system (n-C16:0, periplasm) | ATP [cytosol] + H2O [cytosol] + Phosphatidylglycerol (dihexadecanoyl, n-C16:0) [cytosol] => ADP [cytosol] + H+ [cytosol] + Phosphate [cytosol] + Phosphatidylglycerol (dihexadecanoyl, n-C16:0) [periplasm] | several | - | WP_067777528.1 or WP_083076472.1 | -
PG161abcpp: Phosphatidylglycerol transport via ABC system (n-C16:1, periplasm) | ATP [cytosol] + H2O [cytosol] + Phosphatidylglycerol (dihexadec-9-enoyl, n-C16:1) [cytosol] => ADP [cytosol] + H+ [cytosol] + Phosphate [cytosol] + Phosphatidylglycerol (dihexadec-9-enoyl, n-C16:1) [periplasm] | several | - | WP_067777528.1 or WP_083076472.1 | -
PG180abcpp: Phosphatidylglycerol transport via ABC system (n-C18:0, periplasm) | ATP [cytosol] + H2O [cytosol] + Phosphatidylglycerol (dioctadecanoyl, n-C18:0) [cytosol] => ADP [cytosol] + H+ [cytosol] + Phosphate [cytosol] + Phosphatidylglycerol (dioctadecanoyl, n-C18:0) [periplasm] | several | - | WP_067777528.1 or WP_083076472.1 | -
PG181abcpp: Phosphatidylglycerol transport via ABC system (n-C18:1, periplasm) | ATP [cytosol] + H2O [cytosol] + Phosphatidylglycerol (dioctadec-11-enoyl, n-C18:1) [cytosol] => ADP [cytosol] + H+ [cytosol] + Phosphate [cytosol] + Phosphatidylglycerol (dioctadec-11-enoyl, n-C18:1) [periplasm] | several | - | WP_067777528.1 or WP_083076472.1 | -
PGP120abcpp: Phosphatidylglycerophosphate transport via ABC system (n-C12:0, periplasm) | ATP [cytosol] + H2O [cytosol] + Phosphatidylglycerophosphate (didodecanoyl, n-C12:0) [cytosol] => ADP [cytosol] + H+ [cytosol] + Phosphate [cytosol] + Phosphatidylglycerophosphate (didodecanoyl, n-C12:0) [periplasm] | several | - | WP_067777528.1 or WP_083076472.1 | -
PGP140abcpp: Phosphatidylglycerophosphate transport via ABC system (n-C14:0, periplasm) | ATP [cytosol] + H2O [cytosol] + Phosphatidylglycerophosphate (ditetradecanoyl, n-C14:0) [cytosol] => ADP [cytosol] + H+ [cytosol] + Phosphate [cytosol] + Phosphatidylglycerophosphate (ditetradecanoyl, n-C14:0) [periplasm] | several | - | WP_067777528.1 or WP_083076472.1 | -
PGP141abcpp: Phosphatidylglycerophosphate transport via ABC system (n-C14:1, periplasm) | ATP [cytosol] + H2O [cytosol] + Phosphatidylglycerophosphate (ditetradec-7-enoyl, n-C14:1) [cytosol] => ADP [cytosol] + H+ [cytosol] + Phosphate [cytosol] + Phosphatidylglycerophosphate (ditetradec-7-enoyl, n-C14:1) [periplasm] | several | - | WP_067777528.1 or WP_083076472.1 | -
PGP160abcpp: Phosphatidylglycerophosphate transport via ABC system (n-C16:0, periplasm) | ATP [cytosol] + H2O [cytosol] + Phosphatidylglycerophosphate (dihexadecanoyl, n-C16:0) [cytosol] => ADP [cytosol] + H+ [cytosol] + Phosphate [cytosol] + Phosphatidylglycerophosphate (dihexadecanoyl, n-C16:0) [periplasm] | several | - | WP_067777528.1 or WP_083076472.1 | -
PGP161abcpp: Phosphatidylglycerophosphate transport via ABC system (n-C16:1, periplasm) | ATP [cytosol] + H2O [cytosol] + Phosphatidylglycerophosphate (dihexadec-9-enoyl, n-C16:1) [cytosol] => ADP [cytosol] + H+ [cytosol] + Phosphate [cytosol] + Phosphatidylglycerophosphate (dihexadec-9-enoyl, n-C16:1) [periplasm] | several | - | WP_067777528.1 or WP_083076472.1 | -
PGP180abcpp: Phosphatidylglycerophosphate transport via ABC system (n-C18:0, periplasm) | ATP [cytosol] + H2O [cytosol] + Phosphatidylglycerophosphate (dioctadecanoyl, n-C18:0) [cytosol] => ADP [cytosol] + H+ [cytosol] + Phosphate [cytosol] + Phosphatidylglycerophosphate (dioctadecanoyl, n-C18:0) [periplasm] | several | - | WP_067777528.1 or WP_083076472.1 | -
PGP181abcpp: Phosphatidylglycerophosphate transport via ABC system (n-C18:1, periplasm) | ATP [cytosol] + H2O [cytosol] + Phosphatidylglycerophosphate (dioctadec-11-enoyl, n-C18:1) [cytosol] => ADP [cytosol] + H+ [cytosol] + Phosphate [cytosol] + Phosphatidylglycerophosphate (dioctadec-11-enoyl, n-C18:1) [periplasm] | several | - | WP_067777528.1 or WP_083076472.1 | -
PHEMEabcpp: Protoheme transport via ABC system (periplasm) | ATP [cytosol] + H2O [cytosol] + Protoheme [cytosol] => ADP [cytosol] + H+ [cytosol] + Phosphate [cytosol] + Protoheme [periplasm] | several | 3.6.3.41 | WP_067772480.1 and WP_067776059.1 and WP_083076391.1 | -
PROt2rpp: L-proline reversible transport via proton symport (periplasm) | H+ [periplasm] + L-Proline [periplasm] <=> H+ [cytosol] + L-Proline [cytosol] | several | - | - | -
PROt4pp: Na+/Proline-L symporter (periplasm) | Sodium [periplasm] + L-Proline [periplasm] => Sodium [cytosol] + L-Proline [cytosol] | several | - | WP_067772744.1 | -
TARTRDtpp: D Tartrate facilitated transport periplasm | D-tartrate [periplasm] <=> D-tartrate [cytosol] | several | - | - | -
ARBt2rpp: L-arabinose transport via proton symport (periplasm) | L-Arabinose [periplasm] + H+ [periplasm] <=> L-Arabinose [cytosol] + H+ [cytosol] | several | - | - | -
ARBt3ipp: L-arabinose transport via proton antiport (periplasm) | L-Arabinose [cytosol] + H+ [periplasm] => H+ [cytosol] + L-Arabinose [periplasm] | several | - | WP_071133215.1 | -
INDOLEt2pp: Indole transport via proton symport, irreversible (periplasm) | H+ [cytosol] + Indole [cytosol] => H+ [periplasm] + Indole [periplasm] | several | - | WP_067776986.1 or (WP_067776984.1 and WP_067776986.1) | -
INDOLEt2rpp: Indole transport via proton symport, reversible (periplasm) | H+ [periplasm] + Indole [periplasm] <=> H+ [cytosol] + Indole [cytosol] | several | - | - | -
LCTSt3ipp: Lactose transport via proton aniport (periplasm) | Lactose [cytosol] + H+ [periplasm] => H+ [cytosol] + Lactose [periplasm] | several | - | WP_071133215.1 | -
LCTStpp: Lactose transport via proton symport (periplasm) | H+ [periplasm] + Lactose [periplasm] <=> H+ [cytosol] + Lactose [cytosol] | several | - | - | -
MELIBt2pp: Melibiose transport in via symport (periplasm) | H+ [periplasm] + Melibiose [periplasm] => H+ [cytosol] + Melibiose [cytosol] | several | - | - | -
MELIBt3ipp: Melibiose transport in via antiport (periplasm) | Melibiose [cytosol] + H+ [periplasm] => H+ [cytosol] + Melibiose [periplasm] | several | - | WP_071133215.1 | -

Genes: WP_067776051.1, WP_071133215.1, WP_083076811.1, WP_067774117.1, WP_083077126.1, WP_067777668.1, WP_067776986.1, WP_067776984.1, WP_083076321.1, WP_067777528.1, WP_083076472.1, WP_067772480.1, WP_067776059.1, WP_083076391.1, WP_067772744.1